Glycerol degradation via glycerol kinase pathway in Spiroplasma clarkii

Class: Polyol metabolism. Proteins placed by automatic annotation (unreviewed entries).

Sub-pathway: sn-glycerol 3-phosphate from glycerol
Step 1 of 1: glycerol kinase (EC 2.7.1.30). Genes: glpK (SCLAR_v1c13500, A0A1Y0KYQ0)
  glycerol + ATP = sn-glycerol 3-phosphate + ADP + H(+) [RHEA:21644]
